EMBL GEMs Bordetella holmesii ATCC 51541: Glycine and Serine Metabolism
Organism: Bordetella holmesii ATCC 51541
7 reactions and 13 genes.
The model file names no subsystems; reactions are grouped by the subsystem or pathway that their identifiers have in BiGG, VMH, KEGG or MetaCyc, so a group may be only a fragment of its pathway.

- ATP + (R)-Glycerate => D-Glycerate 2-phosphate + ADP + H+ in the cytosol. Glycerate kinase (EC 2.7.1.31), encoded by WP_051531920.1.
- 3-Phospho-D-glycerate + NAD+ => 3-Phosphohydroxypyruvate + H+ + NADH in the cytosol. Phosphoglycerate dehydrogenase (EC 1.1.1.95), encoded by LK440_RS05425 or LK440_RS15035 or serA.
- 3-Phosphohydroxypyruvate + L-Glutamate => 2-Oxoglutarate + O-Phospho-L-serine in the cytosol. Phosphoserine transaminase (EC 2.6.1.52), encoded by serC.
- H2O + O-Phospho-L-serine => Phosphate + L-Serine in the cytosol. Phosphoserine phosphatase (L-serine) (EC 3.1.3.3), encoded by serB or serB or LK440_RS00595.
- L-Serine + 5,6,7,8-Tetrahydrofolate <=> Glycine + H2O + 5,10-Methylenetetrahydrofolate in the cytosol. Glycine hydroxymethyltransferase, reversible (EC 2.1.2.1), encoded by glyA.
- Acetyl-CoA + Glycine <=> L-2-Amino-3-oxobutanoate + CoA in the cytosol. Glycine C-acetyltransferase (EC 2.3.1.37), encoded by LK440_RS02215.
- L-Serine => Ammonium + Pyruvate in the cytosol. L-serine deaminase (EC 4.3.1.19), encoded by WP_005013735.1 or LK440_RS01800 or ilvA or WP_068948336.1.

Genes: glyA, LK440_RS02215, WP_051531920.1, LK440_RS05425, LK440_RS15035, serA, serC, serB, LK440_RS00595, WP_005013735.1, LK440_RS01800, ilvA, WP_068948336.1